Organism: Capsicum annuum

Inferred computationally, by protein orthology, from the curated rice pathway; names of forms and residue numbers follow that pathway's proteins.

Steps in order:

Step 1: glutamate-1-semialdehyde 2,1-aminomutase
Inputs: glutamate-1-semialdehyde
Outputs: 5-amino-levulinate
Takes place in: plastid stroma
Catalysed by: LOC107863035, glutamate-1-semialdehyde 2,1-aminomutase activity (EC 5.4.3.8)
Where:
  glutamate-1-semialdehyde = (S)-4-amino-5-oxopentanoic acid
  5-amino-levulinate = 5-ammoniolevulinate
Followed by: step 2

Step 2: porphobilinogen synthase
Inputs: 2 5-amino-levulinate
Outputs: PBG + 2 H2O
Takes place in: plastid stroma
Catalysed by: LOC107856090, porphobilinogen synthase activity (EC 4.2.1.24)
Where:
  PBG = porphobilinogen(1-)
Followed by: step 3

Step 3: hydroxymethylbilane synthase
Inputs: 4 PBG + H2O
Outputs: 4 NH3 + HMBL
Takes place in: plastid stroma
Catalysed by: LOC107878895, hydroxymethylbilane synthase activity (EC 2.5.1.61)
Where:
  HMBL = preuroporphyrinogen(8-)
Followed by: step 4

Step 4: uroporphyrinogen-III synthase
Inputs: HMBL
Outputs: H2O + uroporphyrinogen-III
Takes place in: plastid stroma
Catalysed by: T459_13103, uroporphyrinogen-III synthase activity (EC 4.2.1.75)

Participating genes (4): LOC107856090, LOC107863035, LOC107878895, T459_13103

Pathway: Tetrapyrrole biosynthesis I
Plant Reactome R-CAN-4827054; GO: tetrapyrrole biosynthetic process (GO:0033014)

Parent pathway: Cofactor biosyntheses